# Ascorbate and aldarate metabolism - Kalymmatonema gypsitolerans
KEGG pathway scys00053
Organism: Kalymmatonema gypsitolerans (Prokaryotes > Bacteria > Cyanobacteriota > Kalymmatonema)
Derived from the reference map by orthology, which does not show that the pathway is active here.
Class: Metabolism > Carbohydrate metabolism

[UDP-GlcA/GalA biosynthesis, UDP-Glc => UDP-GlcA => UDP-GalA (module M00999, complete in this genome)]
1. UDP-glucose => UDP-glucuronate. UDP-glucose + H2O + 2 NAD+ <=> UDP-glucuronate + 2 NADH + 2 H+ (R00286, EC 1.1.1.22). Catalysed by UDPglucose 6-dehydrogenase: NIES4073_70480.
2. UDP-glucuronate <=> UDP-D-galacturonate (R01385, EC 5.1.3.6). Catalysed by UDP-glucuronate 4-epimerase: NIES4073_30880, NIES4073_40380.

[Further reactions]
- L-Gulonate <=> L-Gulono-1,4-lactone. L-Gulono-1,4-lactone + H2O <=> L-Gulonate (R02933, EC 3.1.1.17). Catalysed by gluconolactonase: NIES4073_07010, NIES4073_07060.
- D-Glucuronolactone <=> D-Glucarate. D-Glucuronolactone + NAD+ + 2 H2O <=> D-Glucarate + NADH + H+ (R02957, EC 1.2.1.3). Catalysed by aldehyde dehydrogenase (NAD+): NIES4073_84690.
- 2,5-Dioxopentanoate <=> 2-Oxoglutarate. 2,5-Dioxopentanoate + NADP+ + H2O <=> 2-Oxoglutarate + NADPH + H+ (R00264, EC 1.2.1.3). Catalysed by aldehyde dehydrogenase (NAD+): NIES4073_84690.

[Compounds on the reference map, across all species]
Pyruvate; 2-Oxoglutarate; UDP-glucose; Ascorbate; GDP-mannose; myo-Inositol; UDP-glucuronate; D-Glucuronate; D-Arabinose; D-Xylulose 5-phosphate; L-Arabinose; D-Galacturonate; 2,5-Dioxopentanoate; L-Arabinonate; D-Tagaturonate; UDP-D-galacturonate; 3-Dehydro-L-gulonate; D-Arabinono-1,4-lactone; 5-Dehydro-4-deoxy-D-glucarate; 2-Dehydro-3-deoxy-L-arabinonate; L-Gulonate; D-Glucarate; D-Arabinonate; D-Galactarate; L-Gulono-1,4-lactone; Monodehydroascorbate; L-Ribulose 5-phosphate; L-Arabinono-1,4-lactone; L-Galactono-1,4-lactone; 2-Hydroxy-3-oxopropanoate; Threonate; L-Galactose; GDP-L-galactose; D-Glucuronolactone; beta-D-Glucuronoside; 3-Dehydro-L-threonate; L-xylo-Hexulonolactone; L-Xylulose 5-phosphate; 2-Dehydro-3-deoxy-D-xylonate; 2-Dehydro-3-deoxy-D-glucarate; 1-Phospho-alpha-D-galacturonate; (4R,5S)-4,5,6-Trihydroxy-2,3-dioxohexanoate; D-Glucuronate 1-phosphate; L-Xylonate; L-Lyxonate; Dehydroascorbate; Dehydro-D-arabinono-1,4-lactone; 3-Dehydro-L-gulonate 6-phosphate; L-Gulose; L-Gulose 1-phosphate; GDP-L-gulose; beta-L-Galactose 1-phosphate; L-Galactonate; L-Ascorbate 6-phosphate; D-Galactaro-1,5-lactone; D-Galactaro-1,4-lactone; L-Galactono-1,5-lactone

[Modules complete in this genome]
- UDP-GlcA/GalA biosynthesis, UDP-Glc => UDP-GlcA => UDP-GalA (M00999)

[Related pathways]
- Citrate cycle (TCA cycle); Pentose and glucuronate interconversions; Fructose and mannose metabolism; Amino sugar and nucleotide sugar metabolism; Glyoxylate and dicarboxylate metabolism
